Organism: Erigeron canadensis
Source: MapMan bin assignment (PLAZA 5.0)

Genes assigned to this bin (11):
ECA232G3456, ECA233G0896, ECA233G1448, ECA233G1996, ECA238G1406, ECA238G1457, ECA240G2079, ECA246G1173, ECA246G4170, ECA246G4794, ECA248G0938

MapMan bin: Cytoskeleton organisation > microtubular network > microtubule dynamics > microtubule-stabilizing factor (WDL)
Identifier: 20.1.5.2
Parent bin: Cytoskeleton organisation > microtubular network > microtubule dynamics
